Regulon: Zosma37g00200 targets (part 2 of 2)
Species: Zostera marina
Database: PlantRegMap
Method: promoter scan with the factor's binding motif, no further support

Genes with the motif in their promoter, continued:
Zosma136g00330, Zosma105g00650, Zosma156g00480, Zosma94g00560, Zosma83g00310, Zosma32g00590, Zosma24g01500, Zosma46g00730, Zosma100g00220, Zosma13g00320, Zosma78g00850, Zosma72g00180, Zosma52g00250, Zosma78g00030, Zosma166g00770, Zosma26g00060, Zosma148g00320, Zosma172g00130, Zosma15g00120, Zosma345g00020, Zosma304g00030, Zosma64g00020, Zosma79g00680, Zosma3g01380, Zosma111g00040,
Zosma4g01150, Zosma79g00320, Zosma410g00070, Zosma18g00610, Zosma56g01540, Zosma9g00330, Zosma85g00790, Zosma14g01100, Zosma66g00430, Zosma105g00750, Zosma97g00530, Zosma105g00280, Zosma74g00920, Zosma283g00160, Zosma25g01280, Zosma188g00230, Zosma623g00050, Zosma35g00200, Zosma81g00830, Zosma10g01120, Zosma27g00800, Zosma25g00190, Zosma545g00070, Zosma2g02360, Zosma2g00120,
Zosma14g00080, Zosma5g02300, Zosma1g01720, Zosma2g00990, Zosma48g00180, Zosma303g00120, Zosma287g00170, Zosma294g00260, Zosma68g00300, Zosma292g00080, Zosma103g00650, Zosma486g00170, Zosma124g00350, Zosma26g00800, Zosma150g00340, Zosma63g00040, Zosma14g00600, Zosma1g02580, Zosma40g00380, Zosma27g00250, Zosma1g01850, Zosma10g00580, Zosma4g01240, Zosma81g00890, Zosma54g00840,
Zosma265g00310, Zosma165g00150, Zosma18g00430, Zosma41g01420, Zosma38g00100, Zosma173g00010, Zosma99g00370, Zosma50g00890, Zosma241g00190, Zosma30g01100, Zosma1g02730, Zosma132g00160, Zosma11g01120, Zosma23g00040, Zosma6g02010, Zosma29g01160, Zosma88g00240, Zosma6g00670, Zosma11g00640, Zosma10g01150, Zosma127g00220, Zosma239g00280, Zosma86g00360, Zosma16g00380, Zosma58g00520,
Zosma107g00520, Zosma85g00480, Zosma107g00430, Zosma181g00450, Zosma225g00170, Zosma19g00620, Zosma408g00090, Zosma96g00730, Zosma234g00130, Zosma20g01450, Zosma76g00840, Zosma56g00450, Zosma25g00770, Zosma376g00170, Zosma366g00030, Zosma188g00220, Zosma256g00180, Zosma32g00950, Zosma248g00390, Zosma205g00400, Zosma1g01480, Zosma8g01850, Zosma114g00810, Zosma30g00160, Zosma234g00170,
Zosma49g00480, Zosma81g01030, Zosma74g00810, Zosma55g00410, Zosma64g00200, Zosma29g01050, Zosma1g01010, Zosma2g00480, Zosma54g00930, Zosma310g00100, Zosma291g00030, Zosma27g00060, Zosma12g00310, Zosma48g00590, Zosma186g00120, Zosma16g00050, Zosma5g01210, Zosma11g00780, Zosma287g00200, Zosma53g00280, Zosma7g00410, Zosma149g00010, Zosma391g00050, Zosma5g01700, Zosma192g00280,
Zosma60g00190, Zosma98g00380, Zosma166g00430, Zosma288g00240, Zosma425g00170, Zosma182g00170, Zosma324g00080, Zosma31g00280, Zosma112g00600, Zosma427g00160, Zosma7g01470, Zosma54g00850, Zosma5g00210, Zosma182g00210, Zosma10g00240, Zosma114g00260, Zosma302g00030, Zosma251g00120, Zosma730g00040, Zosma22g00270, Zosma180g00050, Zosma213g00140, Zosma52g00350, Zosma39g00650, Zosma96g00720,
Zosma397g00140, Zosma38g00420, Zosma263g00040, Zosma18g00770, Zosma1077g00030, Zosma21g00530, Zosma64g00320, Zosma58g00090, Zosma109g00250, Zosma6g01370, Zosma22g00530, Zosma33g01030, Zosma33g00230, Zosma11g00790, Zosma1g03740, Zosma320g00040, Zosma24g01390, Zosma193g00380, Zosma9g00790, Zosma209g00060, Zosma15g00580, Zosma142g00150, Zosma59g00450, Zosma55g00500, Zosma10g01700,
Zosma2g00910, Zosma323g00010, Zosma44g00450, Zosma41g01410, Zosma54g00490, Zosma354g00040, Zosma239g00100, Zosma1g03310, Zosma235g00240, Zosma216g00130, Zosma91g00260, Zosma43g00480, Zosma54g00900, Zosma30g01160, Zosma14g00050, Zosma25g00300, Zosma147g00130, Zosma31g00040, Zosma18g01310, Zosma145g00150, Zosma3g01870, Zosma450g00040, Zosma181g00260, Zosma477g00020, Zosma87g00290,
Zosma18g00020, Zosma52g01070, Zosma313g00310, Zosma368g00010, Zosma332g00040, Zosma143g00060, Zosma52g00270, Zosma53g00050, Zosma103g00500, Zosma89g01320, Zosma21g00990, Zosma192g00190, Zosma29g01420, Zosma339g00010, Zosma155g00520, Zosma146g00170, Zosma306g00220, Zosma89g00090, Zosma54g01210, Zosma13g00900, Zosma185g00110, Zosma142g00280, Zosma5g02520, Zosma479g00020, Zosma40g00440,
Zosma171g00490, Zosma12g00070, Zosma5g02800, Zosma164g00350, Zosma222g00220, Zosma60g00540, Zosma28g00170, Zosma238g00170, Zosma900g00010, Zosma215g00170, Zosma168g00150, Zosma61g00130, Zosma31g00050, Zosma218g00230, Zosma92g00330, Zosma24g00810, Zosma47g00570, Zosma545g00040, Zosma58g00680, Zosma127g00140, Zosma39g00340, Zosma195g00040, Zosma197g00140, Zosma16g00400, Zosma103g00890,
Zosma11g01220, Zosma39g00510, Zosma52g01310, Zosma29g01240, Zosma33g00050, Zosma158g00080, Zosma25g00380, Zosma72g00390, Zosma65g00340, Zosma96g00700, Zosma58g00720, Zosma125g00700, Zosma20g00830, Zosma80g00190, Zosma177g00320, Zosma20g00500, Zosma573g00020, Zosma34g01200, Zosma81g01060, Zosma101g00370, Zosma116g00430, Zosma59g00580, Zosma119g00120, Zosma33g00500, Zosma19g00630,
Zosma39g00330, Zosma345g00130, Zosma264g00330, Zosma11g00560, Zosma87g00710, Zosma339g00030, Zosma97g00040, Zosma141g00200, Zosma25g01680, Zosma35g00670, Zosma7g01560, Zosma68g00880, Zosma109g00370, Zosma31g00960, Zosma2g01350, Zosma55g00510, Zosma13g01270, Zosma116g00670, Zosma52g00780, Zosma20g00790, Zosma192g00500, Zosma406g00030, Zosma28g00330, Zosma24g01040, Zosma49g00320,
Zosma178g00550, Zosma699g00030, Zosma23g00850, Zosma29g00170, Zosma110g00370, Zosma62g00430, Zosma486g00080, Zosma343g00030, Zosma6g00740, Zosma38g00280, Zosma88g00170, Zosma52g00570, Zosma66g00150, Zosma387g00030, Zosma174g00480, Zosma122g00780, Zosma87g00600, Zosma17g01300, Zosma133g00110, Zosma16g00580, Zosma82g00860, Zosma16g00030, Zosma96g00580, Zosma34g00550, Zosma136g00130,
Zosma81g01040, Zosma148g00310, Zosma80g00270, Zosma26g01150, Zosma37g01470, Zosma27g01060, Zosma106g00430, Zosma18g00230, Zosma122g00520, Zosma39g00460, Zosma4g01760, Zosma271g00160, Zosma126g00140, Zosma545g00050, Zosma623g00020, Zosma5g02200, Zosma192g00440, Zosma160g00400, Zosma330g00080, Zosma120g00320, Zosma17g00260, Zosma3g01820, Zosma56g01140, Zosma9g01360, Zosma154g00500,
Zosma37g00440, Zosma30g00140, Zosma33g00790, Zosma93g00160, Zosma164g00210, Zosma286g00080, Zosma248g00040, Zosma138g00060, Zosma375g00080, Zosma194g00100, Zosma23g00990, Zosma409g00160, Zosma25g01450, Zosma129g00100, Zosma205g00160, Zosma51g00430, Zosma468g00020, Zosma18g00330, Zosma13g00450, Zosma125g00610, Zosma158g00350, Zosma70g00320, Zosma1033g00010, Zosma208g00120, Zosma24g00320,
Zosma16g00300, Zosma297g00090, Zosma164g00220, Zosma81g00590, Zosma29g00880, Zosma78g00920, Zosma71g00390, Zosma27g00380, Zosma56g01450, Zosma77g00260, Zosma85g01080, Zosma205g00060, Zosma22g00520, Zosma13g01290, Zosma23g00180, Zosma230g00110, Zosma6g00520, Zosma99g00990, Zosma9g01410, Zosma353g00080, Zosma116g00380, Zosma68g00830, Zosma58g00300, Zosma65g00400, Zosma135g00470,
Zosma26g01460, Zosma111g00260, Zosma107g00560, Zosma87g00670, Zosma16g00940, Zosma60g00030, Zosma17g00900, Zosma283g00090, Zosma194g00070, Zosma1g00570, Zosma146g00130, Zosma161g00430, Zosma85g00620, Zosma38g00030, Zosma81g00940, Zosma175g00440, Zosma14g01730, Zosma13g00830, Zosma5g01890, Zosma56g01430, Zosma19g01380, Zosma10g00300, Zosma44g00230, Zosma222g00230, Zosma104g00220,
Zosma42g00620, Zosma10g01020, Zosma80g00390, Zosma1g00480, Zosma82g00040, Zosma335g00070, Zosma111g00370, Zosma307g00120, Zosma88g00370, Zosma18g00270, Zosma2g03310, Zosma16g00010, Zosma351g00190, Zosma118g00100, Zosma61g00220, Zosma204g00140, Zosma31g01000, Zosma126g00210, Zosma156g00200, Zosma230g00190, Zosma49g00120, Zosma58g00790, Zosma201g00110, Zosma323g00050, Zosma123g00240,
Zosma29g00190, Zosma148g00130, Zosma112g00610, Zosma144g00350, Zosma782g00030, Zosma287g00060, Zosma29g01450, Zosma377g00050, Zosma122g00830, Zosma10g00600, Zosma179g00200, Zosma89g00980, Zosma2g00920, Zosma2g00170, Zosma16g00950, Zosma7g01730, Zosma173g00110, Zosma376g00150, Zosma10g00130, Zosma3g00810, Zosma235g00130, Zosma88g00690, Zosma68g00270, Zosma401g00080, Zosma29g00060,
Zosma3g01420, Zosma296g00100, Zosma13g01200, Zosma15g01220, Zosma176g00100, Zosma15g00640, Zosma162g00510, Zosma10g01600, Zosma9953g00010, Zosma281g00040, Zosma49g00020, Zosma106g00440, Zosma265g00170, Zosma35g00500, Zosma146g00830, Zosma23g01500, Zosma78g00120, Zosma175g00070, Zosma175g00190, Zosma34g00140, Zosma66g00090, Zosma149g00120, Zosma109g00510, Zosma144g00300, Zosma356g00180,
Zosma65g00750, Zosma44g00270, Zosma111g00270, Zosma88g00350, Zosma26g00650, Zosma139g00300, Zosma241g00430, Zosma164g00230, Zosma48g00290, Zosma150g00110, Zosma21g00680, Zosma101g00300, Zosma74g00910, Zosma176g00340, Zosma243g00090, Zosma81g00420, Zosma132g00540, Zosma222g00030, Zosma44g00810, Zosma4g01560, Zosma474g00020, Zosma158g00300, Zosma37g00120, Zosma38g00490, Zosma33g00470,
Zosma87g00940, Zosma408g00070, Zosma122g00030, Zosma154g00390, Zosma17g00020, Zosma65g00350, Zosma171g00130, Zosma77g00940, Zosma69g00420, Zosma278g00130, Zosma37g00620, Zosma154g00100, Zosma166g00630, Zosma177g00290, Zosma2g00950, Zosma15g00390, Zosma122g00470, Zosma148g00290, Zosma74g00820, Zosma23g00530, Zosma69g00610, Zosma1g03610, Zosma223g00470, Zosma1g03950, Zosma41g00130,
Zosma34g01190, Zosma2g00280, Zosma315g00020, Zosma37g01150, Zosma27g00220, Zosma9953g00020, Zosma487g00090, Zosma430g00040, Zosma29g00610, Zosma4g01400, Zosma69g00670, Zosma132g00150, Zosma409g00060, Zosma125g00180, Zosma82g00480, Zosma7g00490, Zosma95g00220, Zosma224g00060, Zosma98g00520, Zosma2g02420, Zosma30g00320, Zosma14g01210, Zosma91g00080, Zosma153g00280, Zosma31g01260,
Zosma69g00410, Zosma29g00680, Zosma196g00350, Zosma204g00080, Zosma150g00260, Zosma90g00250, Zosma189g00040, Zosma24g00540, Zosma53g00510, Zosma289g00100, Zosma24g00820, Zosma66g00060, Zosma182g00090, Zosma306g00160, Zosma8g00070, Zosma101g00380, Zosma38g00220, Zosma103g00900, Zosma269g00110, Zosma139g00170, Zosma18g01130, Zosma172g00250, Zosma171g00040, Zosma44g00670, Zosma86g00380,
Zosma24g00740, Zosma2314g00030, Zosma361g00180, Zosma20g00630, Zosma27g00890, Zosma51g00030, Zosma63g00450, Zosma20g01130, Zosma29g00620, Zosma12g00170, Zosma132g00140, Zosma1g00850, Zosma461g00030, Zosma150g00090, Zosma78g00280, Zosma6g00230, Zosma89g00840, Zosma47g00050, Zosma83g00020, Zosma92g00870, Zosma27g00360, Zosma91g00270, Zosma132g00100, Zosma13g00230, Zosma111g00110,
Zosma56g01370, Zosma3g01860, Zosma31g00120, Zosma76g00340, Zosma3g01210, Zosma226g00190, Zosma9g00190, Zosma82g00850, Zosma193g00250, Zosma87g00350, Zosma338g00190, Zosma203g00080, Zosma2g00880, Zosma40g00610, Zosma67g00170, Zosma261g00110, Zosma96g00500, Zosma1224g00010, Zosma53g00550, Zosma88g00440, Zosma393g00070, Zosma20g00120, Zosma860g00020, Zosma7g01380, Zosma35g00810,
Zosma8g00310, Zosma149g00090, Zosma115g00030, Zosma486g00130, Zosma43g00420, Zosma235g00110, Zosma1g01680, Zosma21g00150, Zosma381g00050, Zosma386g00030, Zosma288g00200, Zosma101g00450, Zosma373g00150, Zosma2g01680, Zosma38g00190, Zosma44g00330, Zosma23g01060, Zosma71g00200, Zosma56g00690, Zosma96g00560, Zosma41g01380, Zosma399g00020, Zosma89g00040, Zosma54g01040, Zosma36g00100,
Zosma52g01390, Zosma159g00520, Zosma177g00420, Zosma53g00180, Zosma54g01080, Zosma28g00470, Zosma1g01440, Zosma4g01410, Zosma313g00290, Zosma87g00380, Zosma87g00580, Zosma44g00320, Zosma198g00150, Zosma38g00960, Zosma223g00050, Zosma3g00850, Zosma1g03920, Zosma114g01010, Zosma81g00210, Zosma1g00140, Zosma9g01350, Zosma90g00300, Zosma14g01090, Zosma107g00880, Zosma99g00450,
Zosma79g00700, Zosma3g00360, Zosma215g00320, Zosma188g00100, Zosma160g00290, Zosma56g00020, Zosma7g00360, Zosma16g01760, Zosma116g00840, Zosma169g00160, Zosma87g00880, Zosma3g01630, Zosma249g00150, Zosma37g01480, Zosma6g00080, Zosma81g00110, Zosma3g01970, Zosma306g00140, Zosma474g00120, Zosma170g00360, Zosma59g00130, Zosma573g00090, Zosma144g00060, Zosma267g00090, Zosma17g00240,
Zosma135g00430, Zosma44g00310, Zosma29g01040, Zosma221g00120, Zosma107g00870, Zosma2g02490, Zosma80g00420, Zosma252g00100, Zosma249g00170, Zosma34g00810, Zosma125g00210, Zosma13g01210, Zosma195g00160, Zosma139g00180, Zosma196g00480, Zosma267g00350, Zosma47g00230, Zosma8g00880, Zosma108g00170, Zosma351g00120, Zosma277g00010, Zosma5g01020, Zosma56g00870, Zosma255g00020, Zosma9g01030,
Zosma5g02190, Zosma136g00320, Zosma203g00330, Zosma288g00300, Zosma53g01060, Zosma42g00570, Zosma11g00180, Zosma85g00610, Zosma174g00150, Zosma81g00090, Zosma112g00120, Zosma122g00720, Zosma1g00600, Zosma17g01130, Zosma109g00220, Zosma70g00380, Zosma24g01560, Zosma96g00510, Zosma50g00320, Zosma81g00740, Zosma218g00150, Zosma35g00440, Zosma165g00400, Zosma383g00070, Zosma251g00380,
Zosma2g02080, Zosma97g00740, Zosma133g00060, Zosma53g00240, Zosma18g00280, Zosma425g00100, Zosma89g00080, Zosma27g00430, Zosma96g00350, Zosma10g00040, Zosma111g00140, Zosma10410g00010, Zosma241g00350, Zosma388g00060, Zosma38g01000, Zosma87g00610, Zosma106g00520, Zosma78g00210, Zosma59g00750, Zosma37g00540, Zosma60g00230, Zosma54g00150, Zosma10g00290, Zosma78g00200, Zosma49g00750,
Zosma6g00660, Zosma81g00130, Zosma456g00060, Zosma97g00620, Zosma41g01030, Zosma158g00230, Zosma10g00450, Zosma27g00070, Zosma307g00110, Zosma30g00460, Zosma92g00030, Zosma34g00130, Zosma5g00970, Zosma43g00940, Zosma30g00280, Zosma195g00220, Zosma28g00530, Zosma24g00830, Zosma24g00570, Zosma24g01050, Zosma81g00680, Zosma107g00210, Zosma112g00410, Zosma123g00230, Zosma38g00500,
Zosma186g00030, Zosma56g00640, Zosma3g00460, Zosma73g00120, Zosma74g00410, Zosma91g00550, Zosma67g00040, Zosma43g00300, Zosma8g00080, Zosma28g00630, Zosma97g00580, Zosma16g01790, Zosma47g00510, Zosma16g01820, Zosma2g03570, Zosma211g00060, Zosma59g00140, Zosma30g00410, Zosma135g00410, Zosma4g01820, Zosma69g00600, Zosma76g01080, Zosma34g00690, Zosma89g00350, Zosma178g00490,
Zosma189g00320, Zosma317g00150, Zosma2g00270, Zosma42g00310, Zosma53g00800, Zosma94g00570, Zosma375g00200, Zosma49g00470, Zosma324g00280, Zosma87g00060, Zosma81g00560, Zosma15g00030, Zosma75g00710, Zosma66g00220, Zosma49g00770, Zosma129g00300, Zosma118g00180, Zosma303g00020, Zosma273g00120, Zosma173g00100, Zosma324g00210, Zosma30g00170, Zosma74g00370, Zosma161g00210, Zosma92g00250,
Zosma182g00280, Zosma170g00550, Zosma149g00140, Zosma37g00940, Zosma200g00210, Zosma254g00040, Zosma226g00240, Zosma271g00040, Zosma172g00350, Zosma29g01440, Zosma1430g00010, Zosma74g00450, Zosma5g02610, Zosma49g00270, Zosma107g00490, Zosma32g00230, Zosma8216g00010, Zosma89g01310, Zosma117g00490, Zosma259g00230, Zosma133g00600, Zosma136g00160, Zosma120g00450, Zosma388g00070, Zosma20g00770,
Zosma77g00490, Zosma93g00510, Zosma278g00070, Zosma64g00210, Zosma87g00130, Zosma27g01330, Zosma23g01490, Zosma85g01170, Zosma223g00450, Zosma21g00920, Zosma52g00470, Zosma209g00190, Zosma282g00030, Zosma75g00220, Zosma1g00750, Zosma33g00240, Zosma249g00080, Zosma215g00160, Zosma287g00050, Zosma8g00400, Zosma93g00950, Zosma85g00560, Zosma107g00060, Zosma89g00720, Zosma43g00140,
Zosma22g00570, Zosma1g00930, Zosma133g00540, Zosma277g00090, Zosma220g00160, Zosma7g01870, Zosma2g02830, Zosma83g00220, Zosma330g00070, Zosma55g00710, Zosma189g00230, Zosma162g00220, Zosma375g00240, Zosma3g01730, Zosma17g00910, Zosma85g00890, Zosma11g00490, Zosma440g00030, Zosma215g00260, Zosma42g01170, Zosma54g00080, Zosma139g00190, Zosma91g00900, Zosma240g00080, Zosma38g00920,
Zosma9g00100, Zosma135g00290, Zosma317g00100, Zosma234g00180, Zosma72g00250, Zosma81g00790, Zosma10g01510, Zosma9g00920, Zosma155g00040, Zosma372g00120, Zosma6g01270, Zosma41g00110, Zosma42g01160, Zosma30g00530, Zosma6g02280, Zosma82g00080, Zosma16g01710, Zosma78g00830, Zosma9g01090, Zosma122g00040, Zosma27g00720, Zosma162g00030, Zosma107g00830, Zosma50g00180, Zosma243g00020,
Zosma4g01350, Zosma109g00530, Zosma275g00090, Zosma106g00580, Zosma50g00830, Zosma5g01800, Zosma1429g00010, Zosma121g00090, Zosma15g01710, Zosma205g00380, Zosma28g00930, Zosma42g01140, Zosma767g00040, Zosma64g00490, Zosma1g02540, Zosma14g00500, Zosma19g01070, Zosma65g00230, Zosma47g00060, Zosma120g00510, Zosma2g01220, Zosma103g00880, Zosma72g00540, Zosma120g00040, Zosma39g00280,
Zosma255g00160, Zosma137g00210, Zosma55g00540, Zosma52g01040, Zosma206g00050, Zosma26g00630, Zosma342g00090, Zosma12g00700, Zosma309g00030, Zosma292g00070, Zosma1g01870, Zosma72g00080, Zosma52g00030, Zosma92g00830, Zosma93g00410, Zosma81g00220, Zosma185g00010, Zosma64g00660, Zosma25g00900, Zosma42g00640, Zosma14g00860, Zosma48g00070, Zosma223g00250, Zosma56g00990, Zosma189g00050,
Zosma69g00850, Zosma246g00290, Zosma361g00090, Zosma20g01000, Zosma77g00880, Zosma9g01220, Zosma7g01600, Zosma314g00090, Zosma248g00380, Zosma43g00850, Zosma244g00100, Zosma133g00340, Zosma133g00570, Zosma33g01080, Zosma82g00890, Zosma31g00770, Zosma33g00720, Zosma43g00900, Zosma55g00360, Zosma37g00890, Zosma983g00010, Zosma239g00310, Zosma89g00520, Zosma317g00160, Zosma273g00060,
Zosma107g00480, Zosma127g00290, Zosma24g00750, Zosma89g00240, Zosma101g00860, Zosma222g00040, Zosma452g00110, Zosma43g00250, Zosma317g00310, Zosma277g00050, Zosma425g00210, Zosma16g00730, Zosma81g00150, Zosma50g00070, Zosma182g00180, Zosma113g00050, Zosma24g01130, Zosma248g00030, Zosma1g02500, Zosma223g00360, Zosma144g00290, Zosma207g00220, Zosma7g00400, Zosma18g00540, Zosma113g00590,
Zosma345g00070, Zosma283g00080, Zosma213g00130, Zosma65g00520, Zosma23g01290, Zosma92g00730, Zosma58g00970, Zosma350g00090, Zosma87g00240, Zosma88g00570, Zosma215g00330, Zosma24g01490, Zosma38g01250, Zosma289g00040, Zosma93g00340, Zosma185g00610, Zosma165g00370, Zosma5g01100, Zosma112g00320, Zosma73g00050, Zosma38g00590, Zosma38g00360, Zosma111g00160, Zosma43g00740, Zosma27g00770,
Zosma93g00900, Zosma21g00630, Zosma10g00560, Zosma203g00030, Zosma9g01250, Zosma2g02670, Zosma30g00560, Zosma174g00430, Zosma189g00030, Zosma224g00230, Zosma175g00200, Zosma57g00550, Zosma4g01520, Zosma228g00150, Zosma16g00230, Zosma56g00470, Zosma183g00340, Zosma182g00120, Zosma14g00610, Zosma14g00890, Zosma32g00250, Zosma5g01060, Zosma79g00500, Zosma7g01430, Zosma65g00620,
Zosma294g00250, Zosma12g00210, Zosma310g00050, Zosma351g00160, Zosma246g00320, Zosma129g00260, Zosma117g00640, Zosma93g00230, Zosma220g00190, Zosma389g00090, Zosma216g00320, Zosma189g00490, Zosma13g00790, Zosma235g00270, Zosma197g00180, Zosma91g00700, Zosma27g00730, Zosma28g00500, Zosma278g00120, Zosma534g00020, Zosma199g00020, Zosma102g00260, Zosma446g00070, Zosma31g01030, Zosma87g00930,
Zosma303g00190, Zosma237g00090, Zosma176g00090, Zosma114g00450, Zosma185g00490, Zosma68g00460, Zosma199g00170, Zosma193g00290, Zosma37g00090, Zosma27g01370, Zosma589g00010, Zosma445g00020, Zosma118g00590, Zosma44g00590, Zosma85g00200, Zosma155g00440, Zosma114g00030, Zosma101g00390, Zosma586g00020, Zosma82g00330, Zosma11g00960, Zosma52g00190, Zosma10g00800, Zosma44g01450, Zosma56g00710,
Zosma47g00070, Zosma91g00810, Zosma185g00580, Zosma14g00060, Zosma21g00190, Zosma16g01570, Zosma253g00100, Zosma375g00090, Zosma530g00040, Zosma37g00550, Zosma139g00210, Zosma6g01250, Zosma154g00440, Zosma288g00330, Zosma101g00100, Zosma52g01410, Zosma114g00070, Zosma24g00790, Zosma43g00370, Zosma20g00890, Zosma58g00730, Zosma198g00190, Zosma59g00780, Zosma93g00050, Zosma165g00250,
Zosma92g00300, Zosma486g00180, Zosma117g00530, Zosma44g00750, Zosma72g00800, Zosma98g00390, Zosma86g00520, Zosma31g01340, Zosma467g00060, Zosma493g00020, Zosma123g00050, Zosma209g00170, Zosma105g00170, Zosma1109g00010, Zosma93g00330, Zosma513g00060, Zosma3g00620, Zosma74g00550, Zosma1g03790, Zosma60g00610, Zosma289g00090, Zosma48g00190, Zosma43g00060, Zosma342g00010, Zosma699g00020,
Zosma162g00670, Zosma6g00640, Zosma28g00350, Zosma150g00100, Zosma1g03510, Zosma49g00690, Zosma182g00300, Zosma37g00460, Zosma38g01120, Zosma78g00160, Zosma48g00600, Zosma291g00210, Zosma5g02960, Zosma54g00650, Zosma80g00080, Zosma55g00570, Zosma50g00140, Zosma88g00010, Zosma146g00390, Zosma158g00250, Zosma7g01280, Zosma48g00130, Zosma168g00030, Zosma100g00010, Zosma41g01350,
Zosma96g00150, Zosma52g00280, Zosma81g00470, Zosma37g01300, Zosma33g00490, Zosma180g00190, Zosma207g00240, Zosma8g00250, Zosma42g00100, Zosma111g00460, Zosma38g01240, Zosma1g02520, Zosma2g02880, Zosma10g00400, Zosma427g00030, Zosma4g01010, Zosma53g00500, Zosma11g00220, Zosma75g00780, Zosma313g00150, Zosma65g00690, Zosma154g00210, Zosma292g00140, Zosma66g00490, Zosma226g00250,
Zosma21g00490, Zosma253g00080, Zosma41g00280, Zosma26g00070, Zosma4g00340, Zosma84g00470, Zosma44g01610, Zosma52g00340, Zosma10g00260, Zosma49g01130, Zosma234g00080, Zosma153g00040, Zosma32g00970, Zosma303g00040, Zosma22g00820, Zosma10g00820, Zosma269g00120, Zosma40g00590, Zosma136g00270, Zosma1g03590, Zosma153g00140, Zosma36g00470, Zosma14g00260, Zosma181g00370, Zosma172g00260,
Zosma330g00140, Zosma21g00710, Zosma173g00080, Zosma54g01020, Zosma66g00280, Zosma62g00390, Zosma643g00020, Zosma313g00020, Zosma91g00630, Zosma10g00250, Zosma273g00090, Zosma288g00110, Zosma92g00910, Zosma51g00170, Zosma238g00110, Zosma70g00250, Zosma65g00410, Zosma44g00870, Zosma4g00400, Zosma43g00400, Zosma30g00790, Zosma112g00520, Zosma1g01000, Zosma15g01410, Zosma1g00970,
Zosma16g01520, Zosma11g00190, Zosma48g00300, Zosma3g01920, Zosma30g01260, Zosma199g00180, Zosma161g00190, Zosma161g00050, Zosma408g00190, Zosma509g00010, Zosma184g00030, Zosma29g00960, Zosma14g01220, Zosma1g02230, Zosma107g00620, Zosma169g00060, Zosma20g01090, Zosma77g00780, Zosma75g00840, Zosma3g00120, Zosma120g00400, Zosma101g00700, Zosma395g00050, Zosma39g00050, Zosma9g00340,
Zosma155g00300, Zosma164g00060, Zosma162g00040, Zosma52g01130, Zosma37g01160, Zosma97g00720, Zosma7g00250, Zosma81g01000, Zosma164g00070, Zosma286g00160, Zosma142g00030, Zosma11g00430, Zosma6g01800
